Pantothenate and CoA biosynthesis - Rheinheimera sp. D18
KEGG pathway rhh00770
Organism: Rheinheimera sp. D18 (Prokaryotes > Bacteria > other Gammaproteobacteria > Rheinheimera)
Projected from a reference pathway through KEGG orthologs, so not all of it need apply to this organism.
Class: Metabolism > Metabolism of cofactors and vitamins

Coenzyme A biosynthesis, pantothenate => CoA (module M00120, complete in this genome)
1) Pantothenate => D-4'-Phosphopantothenate. ATP + Pantothenate <=> ADP + D-4'-Phosphopantothenate (R03018, EC 2.7.1.33). Catalysed by type III pantothenate kinase: E0Z06_14225.
2) D-4'-Phosphopantothenate => (R)-4'-Phosphopantothenoyl-L-cysteine. CTP + D-4'-Phosphopantothenate + L-Cysteine <=> CMP + Diphosphate + (R)-4'-Phosphopantothenoyl-L-cysteine (R04231, EC 6.3.2.5). Catalysed by phosphopantothenoylcysteine decarboxylase / phosphopantothenate---cysteine ligase: coaBC (E0Z06_13185).
3) (R)-4'-Phosphopantothenoyl-L-cysteine => Pantetheine 4'-phosphate. (R)-4'-Phosphopantothenoyl-L-cysteine <=> Pantetheine 4'-phosphate + CO2 (R03269, EC 4.1.1.36). Catalysed by phosphopantothenoylcysteine decarboxylase / phosphopantothenate---cysteine ligase: coaBC.
4) Pantetheine 4'-phosphate <=> Dephospho-CoA. ATP + Pantetheine 4'-phosphate <=> Diphosphate + Dephospho-CoA (R03035, EC 2.7.7.3). Catalysed by pantetheine-phosphate adenylyltransferase: E0Z06_12945.
5) Dephospho-CoA => CoA. ATP + Dephospho-CoA <=> ADP + CoA (R00130, EC 2.7.1.24). Catalysed by dephospho-CoA kinase: E0Z06_02625.

Pantothenate biosynthesis, valine/L-aspartate => pantothenate (module M00119, partly present)
1) L-Valine <=> 3-Methyl-2-oxobutanoic acid. L-Valine + 2-Oxoglutarate <=> 3-Methyl-2-oxobutanoic acid + L-Glutamate (R01214, EC 2.6.1.42). Catalysed by branched-chain amino acid aminotransferase: E0Z06_13905.
2) 3-Methyl-2-oxobutanoic acid => 2-Dehydropantoate. 5,10-Methylenetetrahydrofolate + 3-Methyl-2-oxobutanoic acid + H2O <=> Tetrahydrofolate + 2-Dehydropantoate (R01226, EC 2.1.2.11). Catalysed by 3-methyl-2-oxobutanoate hydroxymethyltransferase: panB (E0Z06_03675).
3) 2-Dehydropantoate <=> (R)-Pantoate. (R)-Pantoate + NADP+ <=> 2-Dehydropantoate + NADPH + H+ (R02472, EC 1.1.1.169). Catalysed by 2-dehydropantoate 2-reductase: E0Z06_07500, E0Z06_05345.
4) New starting compound: L-Aspartate => beta-Alanine. L-Aspartate <=> beta-Alanine + CO2 (R00489, EC 4.1.1.11). Catalysed by aspartate 1-decarboxylase: panP (E0Z06_11540).
5) (R)-Pantoate + beta-Alanine => Pantothenate. ATP + (R)-Pantoate + beta-Alanine <=> AMP + Diphosphate + Pantothenate (R02473, EC 6.3.2.1). Catalysed by pantoate--beta-alanine ligase: E0Z06_03670.

Further reactions
  Pantetheine 4'-phosphate <=> Dephospho-CoA. Dephospho-CoA + H2O <=> Pantetheine 4'-phosphate + AMP (R03036, EC 3.6.1.9). Catalysed by nucleoside triphosphate diphosphatase: E0Z06_04220.
  CoA + Apo-[acyl-carrier protein] => Acyl-carrier protein + Adenosine 3',5'-bisphosphate. CoA + Apo-[acyl-carrier protein] <=> Adenosine 3',5'-bisphosphate + Acyl-carrier protein (R01625, EC 2.7.8.7, 2.7.8.-). Catalysed by holo-[acyl-carrier protein] synthase: E0Z06_04200; 4'-phosphopantetheinyl transferase: E0Z06_14870.
  Pyruvate => (S)-2-Acetolactate. (S)-2-Acetolactate + CO2 <=> 2 Pyruvate (R00226, EC 2.2.1.6). Catalysed by acetolactate synthase I/II/III large subunit: E0Z06_14890; acetolactate synthase II small subunit: ilvM (E0Z06_14895).
  (S)-2-Acetolactate => (R)-2,3-Dihydroxy-3-methylbutanoate. (R)-2,3-Dihydroxy-3-methylbutanoate + NADP+ <=> (S)-2-Acetolactate + NADPH + H+ (R04439, EC 1.1.1.86). Catalysed by ketol-acid reductoisomerase: ilvC (E0Z06_01585).
  (R)-2,3-Dihydroxy-3-methylbutanoate => 3-Methyl-2-oxobutanoic acid. (R)-2,3-Dihydroxy-3-methylbutanoate <=> 3-Methyl-2-oxobutanoic acid + H2O (R04441, EC 4.2.1.9). Catalysed by dihydroxy-acid dehydratase: E0Z06_14900.
  Pantetheine => Pantetheine 4'-phosphate. ATP + Pantetheine <=> ADP + Pantetheine 4'-phosphate (R02971, EC 2.7.1.33). Catalysed by type III pantothenate kinase: E0Z06_14225.
  N-((R)-Pantothenoyl)-L-cysteine => (R)-4'-Phosphopantothenoyl-L-cysteine. ATP + N-((R)-Pantothenoyl)-L-cysteine <=> ADP + (R)-4'-Phosphopantothenoyl-L-cysteine (R04391, EC 2.7.1.33). Catalysed by type III pantothenate kinase: E0Z06_14225.

Modules complete in this genome
  Valine/isoleucine biosynthesis, pyruvate => valine / 2-oxobutanoate => isoleucine (M00019)
  Coenzyme A biosynthesis, pantothenate => CoA (M00120)
